Pyruvate metabolism in Clostridium nexile DSM 1787
Subsystem of AGORA2 Clostridium nexile DSM 1787, a genome-scale metabolic model of Clostridium nexile DSM 1787, version 2.01. It holds 15 reactions and 25 genes.

1. aldehyde dehydrogenase (aminoacetaldehyde, nad[c]), EC 1.2.1.3
   Aminoacetaldehyde + H2O + NAD+ <=> Glycine + 2 H+ + NADH  (cytosol)
   Genes: 500632.7.peg.2439
   MetaNetX MNXR27865

2. acetaldehyde dehydrogenase (acetylating), EC 1.2.1.10
   Acetaldehyde + CoA + NAD+ <=> Acetyl-CoA + H+ + NADH  (cytosol)
   Genes: 500632.7.peg.1612 or 500632.7.peg.3613
   MetaNetX MNXR353

3. Acetyl-CoA:carbon-dioxide ligase (ADP-forming), EC 6.4.1.2
   Acetyl-CoA + Carboxybiotin-carboxyl-carrier protein => Holocarboxylase (biotin covalent bound to Lys residue of apoC) + Malonyl-CoA  (cytosol)
   Genes: 500632.7.peg.2757 or (500632.7.peg.912 and 500632.7.peg.913)
   MetaNetX MNXR48676

4. Pyruvate-flavodoxin oxidoreductase (EC 1.2.7.-), EC 1.2.7.1
   Acetyl-CoA + CO2 + Reduced ferredoxin <=> CoA + Oxidized ferredoxin + H+ + Pyruvate  (cytosol)
   Genes: 500632.7.peg.3387
   MetaNetX MNXR84837

5. pyruvate formate lyase, EC 2.3.1.54
   CoA + Pyruvate => Acetyl-CoA + Formate  (cytosol)
   Genes: (500632.7.peg.2097 and 500632.7.peg.2098 and 500632.7.peg.2099) or (500632.7.peg.238 and 500632.7.peg.239) or 500632.7.peg.3146
   MetaNetX MNXR4175

6. phosphotransacetylase, EC 2.3.1.8
   Acetyl-CoA + phosphate <=> Acetyl phosphate + CoA  (cytosol)
   Genes: 500632.7.peg.1574
   MetaNetX MNXR4502

7. acetate kinase, EC 2.7.2.1
   Acetate + ATP <=> Acetyl phosphate + ADP  (cytosol)
   Genes: 500632.7.peg.1575
   MetaNetX MNXR390

8. alcohol dehydrogenase (glycerol), EC 1.1.1.1
   D-Glyceraldehyde + H+ + NADH <=> Glycerol + NAD+  (cytosol)
   Genes: 500632.7.peg.1612 or 500632.7.peg.3613
   MetaNetX MNXR68334

9. alcohol dehydrogenase (butanol), EC 1.1.1.-
   butanol + NAD+ <=> Butanal + H+ + NADH  (cytosol)
   Genes: 500632.7.peg.2278 or 500632.7.peg.2933
   MetaNetX MNXR15352

10. Dihydroxyacetone phosphotransferase, EC 2.7.1.121
   glycerone + Phosphoenolpyruvate => Dihydroxyacetone phosphate + Pyruvate  (cytosol)
   Genes: 500632.7.peg.211 and 500632.7.peg.212 and 500632.7.peg.213
   MetaNetX MNXR1539

11. Methylglyoxal Synthase, EC 4.2.3.3
   Dihydroxyacetone phosphate => methylglyoxal + phosphate  (cytosol)
   Genes: 500632.7.peg.1336 or 500632.7.peg.2834
   Rhea 17940; KEGG R01016; MetaNetX MNXR101551

12. Lactoylglutathione Lyase, EC 4.4.1.5
   Reduced glutathione + methylglyoxal => (R)-S-lactoylglutathionate(1-)  (cytosol)
   Genes: 500632.7.peg.248
   Rhea 19072; KEGG R02530; MetaNetX MNXR100355

13. L-Lactate dehydrogenase, irreversible
   2 Ferricytochrome c + L-lactate => 2 Ferrocytochrome C + 2 H+ + Pyruvate  (cytosol)
   Genes: 500632.7.peg.1982 or 500632.7.peg.409

14. L-Lactate dehydrogenase (ubiquinone), EC 1.1.2.3
   L-lactate + Ubiquinone-8 => Pyruvate + Ubiquinol-8  (cytosol)
   Genes: 500632.7.peg.1982 or 500632.7.peg.409
   MetaNetX MNXR55668

15. L-Lactate dehydrogenase (menaquinone), EC 1.1.2.3
   L-lactate + Menaquinone 8 => Menaquinol 8 + Pyruvate  (cytosol)
   Genes: 500632.7.peg.1982 or 500632.7.peg.409
   MetaNetX MNXR69304